Organism: Tetzosporium hominis. Proteins placed by automatic annotation (unreviewed entries).

Member: phosphatidylglycerol--prolipoprotein diacylglyceryl transferase (EC 2.5.1.145). Genes: lgt (CF394_05880, A0A264W5F9)
  L-cysteinyl-[prolipoprotein] + a 1,2-diacyl-sn-glycero-3-phospho-(1'-sn-glycerol) = an S-1,2-diacyl-sn-glyceryl-L-cysteinyl-[prolipoprotein] + sn-glycerol 1-phosphate + H(+) [RHEA:56712]

Pathway: lipoprotein biosynthesis (diacylglyceryl transfer) (protein modification) in Tetzosporium hominis.
